L-tryptophan degradation via kynurenine pathway in Panthera tigris altaica

Class: Amino-acid degradation. Proteins placed by automatic annotation (unreviewed entries).

Sub-pathway: L-kynurenine from L-tryptophan
Step 1 of 2: tryptophan 2,3-dioxygenase (EC 1.13.11.11). Genes: TDO2 (A0A8C9JWG2)
  L-tryptophan + O2 = N-formyl-L-kynurenine [RHEA:24536]
